Organism: Pseudochryseolinea flava. Proteins placed by automatic annotation (unreviewed entries).

Sub-pathway: UDP-alpha-D-glucuronate from UDP-alpha-D-glucose
Step 1 of 1: UDP-glucose 6-dehydrogenase (EC 1.1.1.22). Genes: DQQ10_03095 (A0A364Y7Y3)
  UDP-alpha-D-glucose + 2 NAD(+) + H2O = UDP-alpha-D-glucuronate + 2 NADH + 3 H(+) [RHEA:23596]

Pathway: UDP-alpha-D-glucuronate biosynthesis (nucleotide-sugar biosynthesis) in Pseudochryseolinea flava.
